Glycerol degradation via glycerol kinase pathway in Propionibacterium ruminifibrarum

Class: Polyol metabolism. Proteins placed by automatic annotation (unreviewed entries).

Sub-pathway: sn-glycerol 3-phosphate from glycerol
Step 1 of 1: glycerol kinase (EC 2.7.1.30). Genes: glpK (PROPJV5_0702, A0A375HYW7)
  glycerol + ATP = sn-glycerol 3-phosphate + ADP + H(+) [RHEA:21644]

Sub-pathway: glycerone phosphate from sn-glycerol 3-phosphate (anaerobic route)
Step 1 of 1: glycerol-3-phosphate dehydrogenase (EC 1.1.5.3). Genes: PROPJV5_0614 (A0A375I0R4)
  a quinone + sn-glycerol 3-phosphate = dihydroxyacetone phosphate + a quinol [RHEA:18977]
